L-phenylalanine biosynthesis in Sulfitobacter sabulilitoris

Class: Amino-acid biosynthesis. Proteins placed by automatic annotation (unreviewed entries).

Sub-pathway: phenylpyruvate from prephenate
Step 1 of 1: prephenate dehydratase (EC 4.2.1.51). Genes: FDT80_11650 (A0A5S3PFS0)
  prephenate + H(+) = 3-phenylpyruvate + CO2 + H2O [RHEA:21648]
